Multi-process regulation > phosphatidylinositol and inositol phosphate system > biosynthesis > phosphatidylinositol kinase activities
Oryza sativa ssp. japonica, MapMan bin assignment (PLAZA 5.0)

Identifier: 27.5.1.4
Parent bin: Multi-process regulation > phosphatidylinositol and inositol phosphate system > biosynthesis
Child terms with annotated genes: Multi-process regulation > phosphatidylinositol and inositol phosphate system > biosynthesis > phosphatidylinositol kinase activities > phosphatidylinositol 3-kinase (VPS34) (2); Multi-process regulation > phosphatidylinositol and inositol phosphate system > biosynthesis > phosphatidylinositol kinase activities > phosphatidylinositol 4-kinase activities (10); Multi-process regulation > phosphatidylinositol and inositol phosphate system > biosynthesis > phosphatidylinositol kinase activities > phosphatidylinositol 4-phosphate 5-kinase (PIP5K) (9); Multi-process regulation > phosphatidylinositol and inositol phosphate system > biosynthesis > phosphatidylinositol kinase activities > phosphatidylinositol 3-phosphate 5-kinase (FAB1) (7); Multi-process regulation > phosphatidylinositol and inositol phosphate system > biosynthesis > phosphatidylinositol kinase activities > phosphatidylinositol 3,5-bisphosphate biosynthesis scaffold protein (VAC14) (1)

Multi-process regulation > phosphatidylinositol and inositol phosphate system > biosynthesis > phosphatidylinositol kinase activities > phosphatidylinositol 3-kinase (VPS34) (2):
LOC4345232 LOC4337982

Multi-process regulation > phosphatidylinositol and inositol phosphate system > biosynthesis > phosphatidylinositol kinase activities > phosphatidylinositol 4-kinase activities (10):
LOC4326274, LOC4329058, LOC4333883, LOC4337337, LOC4339785, LOC4340766, LOC4340951, LOC4345898, LOC4347357, LOC9266535

Multi-process regulation > phosphatidylinositol and inositol phosphate system > biosynthesis > phosphatidylinositol kinase activities > phosphatidylinositol 4-phosphate 5-kinase (PIP5K) (9):
- LOC4333833 (phosphatidylinositol 4-phosphate 5-kinase 1-like)
- LOC4344166 (phosphatidylinositol 4-phosphate 5-kinase 6)
- LOC4333853 (phosphatidylinositol 4-phosphate 5-kinase 1)
- LOC4351470 (phosphatidylinositol 4-phosphate 5-kinase 6)
- LOC9269201 (phosphatidylinositol 4-phosphate 5-kinase 4)
- LOC9269628 (phosphatidylinositol 4-phosphate 5-kinase 6)
- LOC9267438 (phosphatidylinositol 4-phosphate 5-kinase 6)
- LOC4331188 (phosphatidylinositol 4-phosphate 5-kinase 9)
- LOC4332323 (phosphatidylinositol 4-phosphate 5-kinase 1)

Multi-process regulation > phosphatidylinositol and inositol phosphate system > biosynthesis > phosphatidylinositol kinase activities > phosphatidylinositol 3-phosphate 5-kinase (FAB1) (7):
- LOC4337509 (putative 1-phosphatidylinositol-3-phosphate 5-kinase FAB1D)
- LOC4340685 (putative 1-phosphatidylinositol-3-phosphate 5-kinase FAB1C)
- LOC4344440 (putative 1-phosphatidylinositol-3-phosphate 5-kinase FAB1D)
- LOC4345628 (putative 1-phosphatidylinositol-3-phosphate 5-kinase FAB1C)
- LOC4347005 (putative 1-phosphatidylinositol-3-phosphate 5-kinase FAB1C)
- Os08g0450800
- Os09g0278300

Multi-process regulation > phosphatidylinositol and inositol phosphate system > biosynthesis > phosphatidylinositol kinase activities > phosphatidylinositol 3,5-bisphosphate biosynthesis scaffold protein (VAC14) (1):
LOC4332109
